Pathway: Thiamine metabolism - Kitasatospora camelliae
KEGG pathway kcm00730
Organism: Kitasatospora camelliae (Prokaryotes > Bacteria > Actinomycetota > Kitasatospora)
Genes are placed on KEGG's reference pathway by orthology. The organism may not use every step.
Only part of this genome's gene assignments is listed here.
Class: Metabolism > Metabolism of cofactors and vitamins

Thiamine biosynthesis, archaea, AIR (+ NAD+) => TMP/TPP (module M00896, partly present)
1. Glycine + NAD+ => ADP-5-ethyl-4-methylthiazole-2-carboxylate. Reaction R12026.
2. ADP-5-ethyl-4-methylthiazole-2-carboxylate => 2-(2-Carboxy-4-methylthiazol-5-yl)ethyl phosphate. Reaction R10711.
3. New starting compound: Aminoimidazole ribotide => 4-Amino-2-methyl-5-(phosphooxymethyl)pyrimidine. Aminoimidazole ribotide + S-Adenosyl-L-methionine <=> 4-Amino-2-methyl-5-(phosphooxymethyl)pyrimidine + 5'-Deoxyadenosine + L-Methionine + Formate + CO (R03472, EC 4.1.99.17). Catalysed by phosphomethylpyrimidine synthase: thiC (ABWK59_18175).
4. 4-Amino-2-methyl-5-(phosphooxymethyl)pyrimidine => 4-Amino-5-hydroxymethyl-2-methylpyrimidine diphosphate. ATP + 4-Amino-2-methyl-5-(phosphooxymethyl)pyrimidine <=> ADP + 4-Amino-5-hydroxymethyl-2-methylpyrimidine diphosphate (R04509, EC 2.7.4.7). Catalysed by hydroxymethylpyrimidine/phosphomethylpyrimidine kinase: thiD (ABWK59_22740).
5. 4-Amino-5-hydroxymethyl-2-methylpyrimidine diphosphate + 2-(2-Carboxy-4-methylthiazol-5-yl)ethyl phosphate => Thiamin monophosphate. 4-Amino-5-hydroxymethyl-2-methylpyrimidine diphosphate + 2-(2-Carboxy-4-methylthiazol-5-yl)ethyl phosphate <=> Thiamin monophosphate + Diphosphate + CO2 (R10712, EC 2.5.1.3). Catalysed by thiamine-phosphate pyrophosphorylase: thiE (ABWK59_09915).
6. Thiamin monophosphate => Thiamin diphosphate. Reaction R00617.

Thiamine salvage pathway, HMP/HET => TMP (module M00899, partly present)
1. 5-(2-Hydroxyethyl)-4-methylthiazole => 4-Methyl-5-(2-phosphooxyethyl)thiazole. Reaction R04448.
2. New starting compound: 4-Amino-5-hydroxymethyl-2-methylpyrimidine => 4-Amino-2-methyl-5-(phosphooxymethyl)pyrimidine. ATP + 4-Amino-5-hydroxymethyl-2-methylpyrimidine <=> ADP + 4-Amino-2-methyl-5-(phosphooxymethyl)pyrimidine (R03471, EC 2.7.1.49). Catalysed by hydroxymethylpyrimidine/phosphomethylpyrimidine kinase: thiD.
3. 4-Amino-2-methyl-5-(phosphooxymethyl)pyrimidine => 4-Amino-5-hydroxymethyl-2-methylpyrimidine diphosphate. Reaction R04509 (thiD), as in step 4 of module M00896.
4. 4-Amino-5-hydroxymethyl-2-methylpyrimidine diphosphate + 4-Methyl-5-(2-phosphooxyethyl)thiazole => Thiamin monophosphate. 4-Amino-5-hydroxymethyl-2-methylpyrimidine diphosphate + 4-Methyl-5-(2-phosphooxyethyl)thiazole <=> Diphosphate + Thiamin monophosphate (R03223, EC 2.5.1.3). Catalysed by thiamine-phosphate pyrophosphorylase: thiE.

Further reactions
  Glycine => Iminoglycine. Glycine + Oxygen <=> Iminoglycine + Hydrogen peroxide (R07463, EC 1.4.3.19). Catalysed by glycine oxidase: thiO (ABWK59_09930).
  Thiamin monophosphate => Thiamine. Thiamin monophosphate + H2O <=> Thiamine + Orthophosphate (R02135, EC 3.1.3.100). Catalysed by ribosome biogenesis GTPase / thiamine phosphate phosphatase: rsgA (ABWK59_09125), rsgA (ABWK59_21590).
  Thiamin diphosphate => Thiamin monophosphate. Thiamin diphosphate + H2O <=> Thiamin monophosphate + Orthophosphate (R00615, EC 3.6.1.-). Catalysed by ribosome biogenesis GTPase / thiamine phosphate phosphatase: rsgA.
  D-Glyceraldehyde 3-phosphate + Pyruvate => 1-Deoxy-D-xylulose 5-phosphate. Pyruvate + D-Glyceraldehyde 3-phosphate <=> 1-Deoxy-D-xylulose 5-phosphate + CO2 (R05636, EC 2.2.1.7). Catalysed by 1-deoxy-D-xylulose-5-phosphate synthase: dxs (ABWK59_08175), dxs (ABWK59_23995).
